L-isoleucine biosynthesis in Paenibacillus lutimineralis

Class: Amino-acid biosynthesis. Proteins placed by automatic annotation (unreviewed entries).

Sub-pathway: 2-oxobutanoate from L-threonine
Step 1 of 1: threonine ammonia-lyase (EC 4.3.1.19). Genes: ilvA (EI981_04285, A0A3Q9I6F9)
  L-threonine = 2-oxobutanoate + NH4(+) [RHEA:22108]

Sub-pathway: 2-oxobutanoate from pyruvate
Step 1 of 3: (R)-citramalate synthase (EC 2.3.3.21). Genes: EI981_19265 (A0A3Q9IAE6)
  pyruvate + acetyl-CoA + H2O = (3R)-citramalate + CoA + H(+) [RHEA:19045]

Sub-pathway: L-isoleucine from 2-oxobutanoate
Step 1 of 4: acetolactate synthase (EC 2.2.1.6). Genes: ilvN (EI981_21145, A0A3Q9IGG6), ilvB (EI981_21150, A0A3S9V2H7)
  2 pyruvate + H(+) = (2S)-2-acetolactate + CO2 [RHEA:25249]
Step 2 of 4: ketol-acid reductoisomerase (NADP(+)) (EC 1.1.1.86); ketol-acid reductoisomerase [NAD(P)(+)] (EC 1.1.1.383). Genes: ilvC (EI981_21140, A0A3Q9IDI5)
  (2R)-2,3-dihydroxy-3-methylbutanoate + NADP(+) = (2S)-2-acetolactate + NADPH + H(+) [RHEA:22068]
  (2R,3R)-2,3-dihydroxy-3-methylpentanoate + NADP(+) = (S)-2-ethyl-2-hydroxy-3-oxobutanoate + NADPH + H(+) [RHEA:13493]
Step 3 of 4: dihydroxy-acid dehydratase (EC 4.2.1.9). Genes: ilvD (EI981_22370, A0A3Q9IDW0)
  (2R,3R)-2,3-dihydroxy-3-methylpentanoate = (S)-3-methyl-2-oxopentanoate + H2O [RHEA:27694]
  (2R)-2,3-dihydroxy-3-methylbutanoate = 3-methyl-2-oxobutanoate + H2O [RHEA:24809]
Step 4 of 4: branched-chain-amino-acid transaminase (EC 2.6.1.42). Genes: ilvE (EI981_23005, A0A3Q9IBH0), EI981_10870 (A0A3S9UXF0)
  L-isoleucine + 2-oxoglutarate = (S)-3-methyl-2-oxopentanoate + L-glutamate [RHEA:24801]
  L-valine + 2-oxoglutarate = 3-methyl-2-oxobutanoate + L-glutamate [RHEA:24813]
  L-leucine + 2-oxoglutarate = 4-methyl-2-oxopentanoate + L-glutamate [RHEA:18321]
